Lipoprotein biosynthesis (diacylglyceryl transfer) in Cryobacterium cryoconiti

Class: Protein modification. Proteins placed by automatic annotation (unreviewed entries).

Member: phosphatidylglycerol--prolipoprotein diacylglyceryl transferase (EC 2.5.1.145). Genes: lgt (E3T49_03710, A0A4Y8JXR6)
  L-cysteinyl-[prolipoprotein] + a 1,2-diacyl-sn-glycero-3-phospho-(1'-sn-glycerol) = an S-1,2-diacyl-sn-glyceryl-L-cysteinyl-[prolipoprotein] + sn-glycerol 1-phosphate + H(+) [RHEA:56712]
